Methane metabolism - Bartonella bacilliformis
KEGG pathway bbk00680
Organism: Bartonella bacilliformis (Prokaryotes > Bacteria > Alphaproteobacteria > Bartonella)
The steps and any description are KEGG's general ones. This genome's genes are matched to them by orthology.
Class: Metabolism > Energy metabolism

[Reactions]
  Glycine => L-Serine. 5,10-Methylenetetrahydrofolate + Glycine + H2O <=> Tetrahydrofolate + L-Serine (R00945, EC 2.1.2.1). Catalysed by glycine hydroxymethyltransferase: glyA (BARBAKC583_0629).
  2-Phospho-D-glycerate <=> Phosphoenolpyruvate. 2-Phospho-D-glycerate <=> Phosphoenolpyruvate + H2O (R00658, EC 4.2.1.11). Catalysed by enolase 1/2/3: eno (BARBAKC583_0532).
  Oxaloacetate => (S)-Malate. (S)-Malate + NAD+ <=> Oxaloacetate + NADH + H+ (R00342, EC 1.1.1.37). Catalysed by malate dehydrogenase: mdh (BARBAKC583_0022).
  Acetate <=> Acetyl-CoA. ATP + Acetate + CoA <=> AMP + Diphosphate + Acetyl-CoA (R00235, EC 6.2.1.1). Catalysed by acetyl-CoA synthetase: acsA (BARBAKC583_0101).
  (2R)-3-Sulfolactate => 3-Sulfopyruvate. (2R)-3-Sulfolactate + NAD+ <=> 3-Sulfopyruvate + NADH + H+ (R07136, EC 1.1.1.37). Catalysed by malate dehydrogenase: mdh.
  Glycerone phosphate <=> D-Fructose 1,6-bisphosphate. D-Fructose 1,6-bisphosphate <=> Glycerone phosphate + D-Glyceraldehyde 3-phosphate (R01068, EC 4.1.2.13). Catalysed by fructose-bisphosphate aldolase, class I: fbaB (BARBAKC583_0141).
  D-Fructose 1,6-bisphosphate => D-Fructose 6-phosphate. D-Fructose 1,6-bisphosphate + H2O <=> D-Fructose 6-phosphate + Orthophosphate (R00762, EC 3.1.3.11). Catalysed by fructose-1,6-bisphosphatase II / sedoheptulose-1,7-bisphosphatase: glpX (BARBAKC583_0746).
  3-Phosphonooxypyruvate => O-Phospho-L-serine. O-Phospho-L-serine + 2-Oxoglutarate <=> 3-Phosphonooxypyruvate + L-Glutamate (R04173, EC 2.6.1.52). Catalysed by phosphoserine aminotransferase: BARBAKC583_0271.
  L-Serine => 5,10-Methylenetetrahydromethanopterin. L-Serine + 5,6,7,8-Tetrahydromethanopterin <=> 5,10-Methylenetetrahydromethanopterin + Glycine + H2O (R09099, EC 2.1.2.1). Catalysed by glycine hydroxymethyltransferase: glyA.
  2-Phospho-D-glycerate <=> 3-Phospho-D-glycerate (R01518, EC 5.4.2.11). Catalysed by 2,3-bisphosphoglycerate-dependent phosphoglycerate mutase: gpmA (BARBAKC583_1052).
